Organism: Physcomitrium patens
Source: MapMan bin assignment (MapMan store resource 542)

Pyrroline-5-carboxylate synthetase (1):
pp3c2_30250v3.1

Pyrroline-5-carboxylate reductase (1):
pp3c10_15650v3.1

MapMan bin: Amino acid metabolism > glutamate group amino acid biosynthesis > glutamate-derived amino acids > proline > main pathway
Identifier: 4.1.1.4.1
Parent bin: Amino acid metabolism > glutamate group amino acid biosynthesis > glutamate-derived amino acids > proline
Child terms with annotated genes: Amino acid metabolism > glutamate group amino acid biosynthesis > glutamate-derived amino acids > proline > main pathway > pyrroline-5-carboxylate synthetase (1); Amino acid metabolism > glutamate group amino acid biosynthesis > glutamate-derived amino acids > proline > main pathway > pyrroline-5-carboxylate reductase (1)
